Glycosaminoglycan biosynthesis - keratan sulfate - Uloborus diversus
KEGG pathway udv00533
Organism: Uloborus diversus (Eukaryotes > Animals > other Arthropods > Chelicerates)
Derived from the reference map by orthology, which does not show that the pathway is active here.
Only part of this genome's gene assignments is listed here.
Class: Metabolism > Glycan biosynthesis and metabolism

Keratan sulfate (KS) is a glycosaminoglycan with the basic disaccharide unit of N-acetyllactosamine, Gal(b1-4)GlcNAc(b1-3), with sulfate esters at C-6 of GlcNAc and Gal residues. There are two types of KS distinguished by the protein linkage: type I for N-linked via the N-glycan core structure and type II for O-linked via the O-glycan core 2 structure.

Genes:
* 129219107: alpha-(1,6)-fucosyltransferase-like [K00717; EC 2.4.1.68]
* 129226514: alpha-(1,6)-fucosyltransferase-like [K00717; EC 2.4.1.68]
* 129217749: beta-1,4-N-acetylgalactosaminyltransferase bre-4-like isoform X1 [K07966; EC 2.4.1.22, 2.4.1.90, 2.4.1.38, 2.4.1.-]
* 129224965: beta-1,4-N-acetylgalactosaminyltransferase bre-4-like [K07968; EC 2.4.1.90, 2.4.1.38, 2.4.1.-]
* 129231625: beta-1,4-N-acetylgalactosaminyltransferase bre-4-like [K07968; EC 2.4.1.90, 2.4.1.38, 2.4.1.-]
